A KEGG organism pathway
Organism: Camelus ferus (Wild Bactrian camel) (Eukaryotes > Animals > Mammals > Artiodactyla)
Projected from a reference pathway through KEGG orthologs, so not all of it need apply to this organism.

[Interactions and regulation (reference wiring, genes placed by orthology)]
L-Adrenaline activates ADRB1/ADRB2/ADRB3.
ADRB1/ADRB2/ADRB3 activates 102509921 [GNAS]/102513869 [GNAS].
102509921 [GNAS]/102513869 [GNAS] activates ADCY5/ADCY6.
ADCY5/ADCY6 activates 3',5'-Cyclic AMP.
3',5'-Cyclic AMP activates PRKACB/PRKACA.
PRKACB/PRKACA activates CREB1 and KCNMA1.
CREB1 induces expression of REN.
L-Noradrenaline activates ADRB1/ADRB2/ADRB3.
Prostaglandin E2 activates PTGER2/PTGER4.
PTGER2/PTGER4 activates 102509921 [GNAS]/102513869 [GNAS].
Adenosine activates ADORA1.
ADORA1 activates GNAI3/GNAI1/GNAI2.
GNAI3/GNAI1/GNAI2 inhibits ADCY5/ADCY6.
ADCYAP1 activates ADCYAP1R1.
ADCYAP1R1 activates 102509921 [GNAS]/102513869 [GNAS].
AQP1 indirectly activates PTGER2/PTGER4.
Calcium cation inhibits ADCY5/ADCY6.
EDN1/EDN2/EDN3 activates EDNRA.
EDNRA activates GNAQ.
EDNRA inhibits KCNJ2.
GNAQ activates PLCB3 group (PLCB3, PLCB2, PLCB4, PLCB1).
PLCB3 group activates D-myo-Inositol 1,4,5-trisphosphate.
D-myo-Inositol 1,4,5-trisphosphate activates ITPR1/ITPR2/ITPR3.
Calcium cation activates PDE1B/PDE1A/PDE1C and CALML6 group (CALML6, CALM2, CALM1, CALM3, CALML4, 102518712 [CALM]).
CALML6 group activates PPP3CA group (PPP3CA, PPP3CB, PPP3CC, PPP3R2, PPP3R1).
Nitric oxide activates GUCY1A1 group (GUCY1A1, GUCY1A2, GUCY1B1, 102510749 [GUCY1B]).
GUCY1A1 group activates 3',5'-Cyclic GMP.
3',5'-Cyclic GMP inhibits PDE3A/PDE3B.

[Genes]
102505490: angiotensin-converting enzyme-like protein Ace3 [K01283; EC 3.4.15.1]
102514118: angiotensin-converting enzyme isoform X2 [K01283; EC 3.4.15.1]
CTSB (102522938): cathepsin B isoform X1 [K01363; EC 3.4.22.1]
REN (102506297): renin isoform X1 [K01380; EC 3.4.23.15]
CALML6 (102509134): LOW QUALITY PROTEIN: calmodulin-like protein 6 [K02183]
CALM2 (102512134): calmodulin-2 [K02183]
CALM1 (102512690): calmodulin-1 [K02183]
CALM3 (102516816): calmodulin-3 [K02183]
CALML4 (102517946): calmodulin-like protein 4 isoform X1 [K02183]
102518712: calmodulin [K02183]
ADRB1 (116666991): beta-1 adrenergic receptor [K04141]
ADRB2 (102514031): beta-2 adrenergic receptor [K04142]
ADRB3 (102520443): beta-3 adrenergic receptor [K04143]
EDNRA (102518725): endothelin-1 receptor [K04197]
PTGER2 (102511634): prostaglandin E2 receptor EP2 subtype isoform X1 [K04259]
PTGER4 (102512418): prostaglandin E2 receptor EP4 subtype [K04261]
ADORA1 (102510349): adenosine receptor A1 isoform X2 [K04265]
PRKACB (102506255): cAMP-dependent protein kinase catalytic subunit beta isoform X1 [K04345; EC 2.7.11.11]
PRKACA (102508985): cAMP-dependent protein kinase catalytic subunit alpha [K04345; EC 2.7.11.11]
PPP3CA (102505131): serine/threonine-protein phosphatase 2B catalytic subunit alpha isoform isoform X1 [K04348; EC 3.1.3.16]
PPP3CB (102513924): serine/threonine-protein phosphatase 2B catalytic subunit beta isoform isoform X1 [K04348; EC 3.1.3.16]
PPP3CC (102515660): serine/threonine-protein phosphatase 2B catalytic subunit gamma isoform isoform X1 [K04348; EC 3.1.3.16]
ADCYAP1R1 (102520134): pituitary adenylate cyclase-activating polypeptide type I receptor isoform X1 [K04587]
GNAI3 (102504487): guanine nucleotide-binding protein G(i) subunit alpha [K04630]
GNAI1 (102518290): guanine nucleotide-binding protein G(i) subunit alpha-1 isoform X1 [K04630]
GNAI2 (102522331): guanine nucleotide-binding protein G(i) subunit alpha-2 [K04630]
102509921: neuroendocrine secretory protein 55 [K04632]
102513869: guanine nucleotide-binding protein G(s) subunit alpha isoform X1 [K04632]
GNAQ (102508547): guanine nucleotide-binding protein G(q) subunit alpha isoform X1 [K04634]
CACNA1C (102524149): LOW QUALITY PROTEIN: voltage-dependent L-type calcium channel subunit alpha-1C [K04850]
CACNA1D (102504854): voltage-dependent L-type calcium channel subunit alpha-1D isoform X1 [K04851]
CACNA1F (102504151): voltage-dependent L-type calcium channel subunit alpha-1F isoform X1 [K04853]
CACNA1S (102507309): voltage-dependent L-type calcium channel subunit alpha-1S isoform X1 [K04857]
KCNMA1 (102509654): calcium-activated potassium channel subunit alpha-1 isoform X1 [K04936]
ITPR1 (102521814): inositol 1,4,5-trisphosphate receptor type 1 isoform X1 [K04958]
ITPR2 (102517295): inositol 1,4,5-trisphosphate receptor type 2 [K04959]
ITPR3 (102524078): inositol 1,4,5-trisphosphate receptor type 3 isoform X1 [K04960]
KCNJ2 (102520260): inward rectifier potassium channel 2 [K04996]
CLCA1 (102521109): calcium-activated chloride channel regulator 1 [K05027]
CLCA2 (102521349): calcium-activated chloride channel regulator 2 [K05028]
102512064: calcium-activated chloride channel regulator 3/4 [K05030]
CLCA4 (102512302): LOW QUALITY PROTEIN: calcium-activated chloride channel regulator 4 [K05030]
EDN3 (102516158): endothelin-3 isoform X1 [K05227]
ADCYAP1 (102510668): pituitary adenylate cyclase-activating polypeptide [K05262]
PLCB3 (102505338): 1-phosphatidylinositol 4,5-bisphosphate phosphodiesterase beta-3 isoform X1 [K05858; EC 3.1.4.11]
PLCB2 (102509058): 1-phosphatidylinositol 4,5-bisphosphate phosphodiesterase beta-2 isoform X3 [K05858; EC 3.1.4.11]
PLCB4 (102513431): 1-phosphatidylinositol 4,5-bisphosphate phosphodiesterase beta-4 isoform X1 [K05858; EC 3.1.4.11]
PLCB1 (102513996): 1-phosphatidylinositol 4,5-bisphosphate phosphodiesterase beta-1 isoform X1 [K05858; EC 3.1.4.11]
CREB1 (102508765): cyclic AMP-responsive element-binding protein 1 isoform X1 [K05870]
PPP3R2 (106729683): calcineurin subunit B type 2 [K06268]
PPP3R1 (116669020): calcineurin subunit B type 1 [K06268]
ADCY5 (102503785): adenylate cyclase type 5 isoform X1 [K08045; EC 4.6.1.1]
ADCY6 (102519611): adenylate cyclase type 6 isoform X1 [K08046; EC 4.6.1.1]
AGT (102506388): angiotensinogen [K09821]
AQP1 (102519657): LOW QUALITY PROTEIN: aquaporin-1 [K09864]
GUCY1A1 (102508002): guanylate cyclase soluble subunit alpha-1 isoform X1 [K12318; EC 4.6.1.2]
GUCY1A2 (102523651): guanylate cyclase soluble subunit alpha-2 isoform X1 [K12318; EC 4.6.1.2]
GUCY1B1 (102508234): LOW QUALITY PROTEIN: guanylate cyclase soluble subunit beta-1 [K12319; EC 4.6.1.2]
102510749: LOW QUALITY PROTEIN: guanylate cyclase soluble subunit beta-2 [K12319; EC 4.6.1.2]
NPPA (102505165): natriuretic peptides A [K12334]
PDE3B (102503956): LOW QUALITY PROTEIN: cGMP-inhibited 3',5'-cyclic phosphodiesterase B [K13296; EC 3.1.4.17]
PDE1B (102510924): calcium\/calmodulin-dependent 3',5'-cyclic nucleotide phosphodiesterase 1B isoform X2 [K13755; EC 3.1.4.17]
PDE1A (102518922): calcium\/calmodulin-dependent 3',5'-cyclic nucleotide phosphodiesterase 1A isoform X3 [K13755; EC 3.1.4.17]
PDE1C (102521505): LOW QUALITY PROTEIN: calcium\/calmodulin-dependent 3',5'-cyclic nucleotide phosphodiesterase 1C [K13755; EC 3.1.4.17]
ORAI1 (102503461): calcium release-activated calcium channel protein 1 [K16056]
EDN1 (102508685): endothelin-1 [K16366]
EDN2 (102522179): endothelin-2 [K16367]
PDE3A (102508695): cGMP-inhibited 3',5'-cyclic phosphodiesterase A isoform X1 [K19021; EC 3.1.4.17]
PRKG2 (102519263): cGMP-dependent protein kinase 2 isoform X2 [K19477; EC 2.7.11.12]

Name of this pathway: Renin secretion - Camelus ferus (Wild Bactrian camel)
KEGG pathway cfr04924
Class: Organismal Systems > Endocrine system
